# Cytoskeleton organisation > microfilament network > actin polymerisation > SCAR/WAVE ARP2/3-activating complex > component NAP1

Organism: Oryza sativa Kitaake
Source: MapMan bin assignment (PLAZA 5.0)

Genes assigned to this bin (1):
- OsKitaake08g236600

Identifier: 20.2.2.2.2
Parent bin: Cytoskeleton organisation > microfilament network > actin polymerisation > SCAR/WAVE ARP2/3-activating complex
